Pathway: Peptidoglycan biosynthesis - Staphylococcus felis
KEGG pathway sfq00550
Organism: Staphylococcus felis (Prokaryotes > Bacteria > Bacilli > Staphylococcus)
Projected from a reference pathway through KEGG orthologs, so not all of it need apply to this organism.
Only part of this genome's gene assignments is listed here.
Class: Metabolism > Glycan biosynthesis and metabolism

Peptidoglycan is a macromolecule made of long aminosugar strands cross-linked by short peptides. It forms the cell wall in bacteria surrounding the cytoplasmic membrane. The glycan strands are typically comprised of repeating N-acetylglucosamine (GlcNAc) and N-acetylmuramic acid (MurNAc) disaccharides. Each MurNAc is linked to a peptide of three to five amino acid residues. Disaccharide subunits are first assembled on the cytoplasmic side of the bacterial membrane on a polyisoprenoid anchor (lipid I and II). Polymerization of disaccharide subunits by transglycosylases and cross-linking of glycan strands by transpeptidases occur on the other side of the membrane. Bacterial cell wall biosynthesis inhibitors form a major class of antibiotics.

Reactions:
UDP-N-acetyl-alpha-D-glucosamine => UDP-N-acetyl-3-(1-carboxyvinyl)-D-glucosamine. Phosphoenolpyruvate + UDP-N-acetyl-alpha-D-glucosamine <=> UDP-N-acetyl-3-(1-carboxyvinyl)-D-glucosamine + Orthophosphate (R00660, EC 2.5.1.7). Catalysed by UDP-N-acetylglucosamine 1-carboxyvinyltransferase: murA (C7J90_00175), C7J90_00295.
UDP-N-acetyl-3-(1-carboxyvinyl)-D-glucosamine => UDP-N-acetylmuramate. UDP-N-acetylmuramate + NAD+ <=> UDP-N-acetyl-3-(1-carboxyvinyl)-D-glucosamine + NADH + H+ (R03191, EC 1.3.1.98). Catalysed by UDP-N-acetylmuramate dehydrogenase: murB (C7J90_01045).
UDP-N-acetylmuramate => UDP-N-acetylmuramoyl-L-alanine. ATP + UDP-N-acetylmuramate + L-Alanine <=> ADP + Orthophosphate + UDP-N-acetylmuramoyl-L-alanine (R03193, EC 6.3.2.8). Catalysed by UDP-N-acetylmuramate--alanine ligase: C7J90_10235.
UDP-N-acetylmuramoyl-L-alanine => UDP-N-acetylmuramoyl-L-alanyl-D-glutamate. ATP + UDP-N-acetylmuramoyl-L-alanine + D-Glutamate <=> ADP + Orthophosphate + UDP-N-acetylmuramoyl-L-alanyl-D-glutamate (R02783, EC 6.3.2.9). Catalysed by UDP-N-acetylmuramoylalanine--D-glutamate ligase: C7J90_07685.
UDP-N-acetylmuramoyl-L-alanyl-D-glutamate => UDP-N-acetylmuramoyl-L-alanyl-gamma-D-glutamyl-L-lysine. ATP + UDP-N-acetylmuramoyl-L-alanyl-D-glutamate + L-Lysine <=> ADP + Orthophosphate + UDP-N-acetylmuramoyl-L-alanyl-gamma-D-glutamyl-L-lysine (R02786, EC 6.3.2.7). Catalysed by UDP-N-acetylmuramoyl-L-alanyl-D-glutamate-L-lysine ligase: C7J90_06800.
UDP-N-acetylmuramoyl-L-alanyl-gamma-D-glutamyl-L-lysine + D-Alanyl-D-alanine => UDPMurNAc(oyl-L-Ala-D-gamma-Glu-L-Lys-D-Ala-D-Ala). ATP + UDP-N-acetylmuramoyl-L-alanyl-gamma-D-glutamyl-L-lysine + D-Alanyl-D-alanine <=> ADP + Orthophosphate + UDPMurNAc(oyl-L-Ala-D-gamma-Glu-L-Lys-D-Ala-D-Ala) (R04573, EC 6.3.2.10). Catalysed by UDP-N-acetylmuramoyl-tripeptide--D-alanyl-D-alanine ligase: C7J90_00085.
UDPMurNAc(oyl-L-Ala-D-gamma-Glu-L-Lys-D-Ala-D-Ala) + di-trans,poly-cis-Undecaprenyl phosphate => MurAc(oyl-L-Ala-D-gamma-Glu-L-Lys-D-Ala-D-Ala)-diphospho-undecaprenol. UDPMurNAc(oyl-L-Ala-D-gamma-Glu-L-Lys-D-Ala-D-Ala) + di-trans,poly-cis-Undecaprenyl phosphate <=> UMP + MurAc(oyl-L-Ala-D-gamma-Glu-L-Lys-D-Ala-D-Ala)-diphospho-undecaprenol (R05629, EC 2.7.8.13). Catalysed by phospho-N-acetylmuramoyl-pentapeptide-transferase: C7J90_07680.
MurAc(oyl-L-Ala-D-gamma-Glu-L-Lys-D-Ala-D-Ala)-diphospho-undecaprenol => Undecaprenyl-diphospho-N-acetylmuramoyl-(N-acetylglucosamine)-L-alanyl-gamma-D-glutamyl-L-lysyl-D-alanyl-D-alanine. MurAc(oyl-L-Ala-D-gamma-Glu-L-Lys-D-Ala-D-Ala)-diphospho-undecaprenol + UDP-N-acetyl-alpha-D-glucosamine <=> Undecaprenyl-diphospho-N-acetylmuramoyl-(N-acetylglucosamine)-L-alanyl-gamma-D-glutamyl-L-lysyl-D-alanyl-D-alanine + UDP (R05662, EC 2.4.1.227). Catalysed by UDP-N-acetylglucosamine--N-acetylmuramyl-(pentapeptide) pyrophosphoryl-undecaprenol N-acetylglucosamine transferase: C7J90_08750.
Undecaprenyl-diphospho-N-acetylmuramoyl-(N-acetylglucosamine)-L-alanyl-gamma-D-glutamyl-L-lysyl-D-alanyl-D-alanine => Undecaprenyl-diphospho-N-acetylmuramoyl-(N-acetylglucosamine)-L-alanyl-D-isoglutaminyl-L-lysyl-D-alanyl-D-alanine. ATP + Undecaprenyl-diphospho-N-acetylmuramoyl-(N-acetylglucosamine)-L-alanyl-gamma-D-glutamyl-L-lysyl-D-alanyl-D-alanine + Ammonia <=> ADP + Orthophosphate + Undecaprenyl-diphospho-N-acetylmuramoyl-(N-acetylglucosamine)-L-alanyl-D-isoglutaminyl-L-lysyl-D-alanyl-D-alanine (R05030, EC 6.3.5.13). Catalysed by lipid II isoglutaminyl synthase (glutamine-hydrolysing): C7J90_11405; lipid II isoglutaminyl synthase (glutamine-hydrolysing): C7J90_11410.
Undecaprenyl-diphospho-N-acetylmuramoyl-(N-acetylglucosamine)-L-alanyl-D-isoglutaminyl-L-lysyl-D-alanyl-D-alanine => Undecaprenyl-diphospho-N-acetylmuramoyl-(N-acetylglucosamine)-L-alanyl-D-isoglutaminyl-L-lysyl-(glycyl)-D-alanyl-D-alanine. Glycyl-tRNA(Gly) + Undecaprenyl-diphospho-N-acetylmuramoyl-(N-acetylglucosamine)-L-alanyl-D-isoglutaminyl-L-lysyl-D-alanyl-D-alanine <=> tRNA(Gly) + Undecaprenyl-diphospho-N-acetylmuramoyl-(N-acetylglucosamine)-L-alanyl-D-isoglutaminyl-L-lysyl-(glycyl)-D-alanyl-D-alanine (R08776, EC 2.3.2.16). Catalysed by peptidoglycan pentaglycine glycine transferase (the first glycine): C7J90_05815.
Undecaprenyl-diphospho-N-acetylmuramoyl-(N-acetylglucosamine)-L-alanyl-D-isoglutaminyl-L-lysyl-(glycyl)-D-alanyl-D-alanine => Undecaprenyl-diphospho-N-acetylmuramoyl-(N-acetylglucosamine)-L-alanyl-D-isoglutaminyl-L-lysyl-(glycyl)3-D-alanyl-D-alanine. 2 Glycyl-tRNA(Gly) + Undecaprenyl-diphospho-N-acetylmuramoyl-(N-acetylglucosamine)-L-alanyl-D-isoglutaminyl-L-lysyl-(glycyl)-D-alanyl-D-alanine <=> 2 tRNA(Gly) + Undecaprenyl-diphospho-N-acetylmuramoyl-(N-acetylglucosamine)-L-alanyl-D-isoglutaminyl-L-lysyl-(glycyl)3-D-alanyl-D-alanine (R08777, EC 2.3.2.17). Catalysed by peptidoglycan pentaglycine glycine transferase (the second and third glycine): C7J90_08605.
Undecaprenyl-diphospho-N-acetylmuramoyl-(N-acetylglucosamine)-L-alanyl-D-isoglutaminyl-L-lysyl-(glycyl)3-D-alanyl-D-alanine => Undecaprenyl-diphospho-N-acetylmuramoyl-(N-acetylglucosamine)-L-alanyl-D-isoglutaminyl-L-lysyl-(glycyl)5-D-alanyl-D-alanine. 2 Glycyl-tRNA(Gly) + Undecaprenyl-diphospho-N-acetylmuramoyl-(N-acetylglucosamine)-L-alanyl-D-isoglutaminyl-L-lysyl-(glycyl)3-D-alanyl-D-alanine <=> 2 tRNA(Gly) + Undecaprenyl-diphospho-N-acetylmuramoyl-(N-acetylglucosamine)-L-alanyl-D-isoglutaminyl-L-lysyl-(glycyl)5-D-alanyl-D-alanine (R08778, EC 2.3.2.18). Catalysed by peptidoglycan pentaglycine glycine transferase (the fourth and fifth glycine): C7J90_08610.
UDP-N-acetylmuramoyl-L-alanyl-gamma-D-glutamyl-meso-2,6-diaminopimelate + D-Alanyl-D-alanine => UDP-N-acetylmuramoyl-L-alanyl-D-glutamyl-6-carboxy-L-lysyl-D-alanyl-D-alanine. ATP + UDP-N-acetylmuramoyl-L-alanyl-gamma-D-glutamyl-meso-2,6-diaminopimelate + D-Alanyl-D-alanine <=> ADP + Orthophosphate + UDP-N-acetylmuramoyl-L-alanyl-D-glutamyl-6-carboxy-L-lysyl-D-alanyl-D-alanine (R04617, EC 6.3.2.10). Catalysed by UDP-N-acetylmuramoyl-tripeptide--D-alanyl-D-alanine ligase: C7J90_00085.
UDP-N-acetylmuramoyl-L-alanyl-D-glutamyl-6-carboxy-L-lysyl-D-alanyl-D-alanine + di-trans,poly-cis-Undecaprenyl phosphate => Undecaprenyl-diphospho-N-acetylmuramoyl-L-alanyl-D-glutamyl-meso-2,6-diaminopimeloyl-D-alanyl-D-alanine. UDP-N-acetylmuramoyl-L-alanyl-D-glutamyl-6-carboxy-L-lysyl-D-alanyl-D-alanine + di-trans,poly-cis-Undecaprenyl phosphate <=> UMP + Undecaprenyl-diphospho-N-acetylmuramoyl-L-alanyl-D-glutamyl-meso-2,6-diaminopimeloyl-D-alanyl-D-alanine (R05630, EC 2.7.8.13). Catalysed by phospho-N-acetylmuramoyl-pentapeptide-transferase: C7J90_07680.
Undecaprenyl-diphospho-N-acetylmuramoyl-L-alanyl-D-glutamyl-meso-2,6-diaminopimeloyl-D-alanyl-D-alanine => Undecaprenyl-diphospho-N-acetylmuramoyl-(N-acetylglucosamine)-L-alanyl-D-glutamyl-meso-2,6-diaminopimeloyl-D-alanyl-D-alanine. Undecaprenyl-diphospho-N-acetylmuramoyl-L-alanyl-D-glutamyl-meso-2,6-diaminopimeloyl-D-alanyl-D-alanine + UDP-N-acetyl-alpha-D-glucosamine <=> Undecaprenyl-diphospho-N-acetylmuramoyl-(N-acetylglucosamine)-L-alanyl-D-glutamyl-meso-2,6-diaminopimeloyl-D-alanyl-D-alanine + UDP (R05032, EC 2.4.1.227). Catalysed by UDP-N-acetylglucosamine--N-acetylmuramyl-(pentapeptide) pyrophosphoryl-undecaprenol N-acetylglucosamine transferase: C7J90_08750.
UDP-N-acetyl-3-(1-carboxyvinyl)-D-glucosamine => UDP-N-acetylmuramate. UDP-N-acetylmuramate + NADP+ <=> UDP-N-acetyl-3-(1-carboxyvinyl)-D-glucosamine + NADPH + H+ (R03192, EC 1.3.1.98). Catalysed by UDP-N-acetylmuramate dehydrogenase: murB.
D-Alanine <=> D-Alanyl-D-alanine. ATP + 2 D-Alanine <=> ADP + Orthophosphate + D-Alanyl-D-alanine (R01150, EC 6.3.2.4). Catalysed by D-alanine-D-alanine ligase: C7J90_00090.
di-trans,poly-cis-Undecaprenol => di-trans,poly-cis-Undecaprenyl phosphate. ATP + di-trans,poly-cis-Undecaprenol <=> ADP + di-trans,poly-cis-Undecaprenyl phosphate (R05626, EC 2.7.1.66). Catalysed by undecaprenol kinase: C7J90_09435.
trans,trans-Farnesyl diphosphate => di-trans,poly-cis-Undecaprenyl diphosphate. trans,trans-Farnesyl diphosphate + 8 Isopentenyl diphosphate <=> di-trans,poly-cis-Undecaprenyl diphosphate + 8 Diphosphate (R06447, EC 2.5.1.31). Catalysed by undecaprenyl diphosphate synthase: C7J90_08095.
di-trans,poly-cis-Undecaprenyl diphosphate => di-trans,poly-cis-Undecaprenyl phosphate. di-trans,poly-cis-Undecaprenyl diphosphate + H2O <=> di-trans,poly-cis-Undecaprenyl phosphate + Orthophosphate (R05627, EC 3.6.1.27). Catalysed by undecaprenyl-diphosphatase: C7J90_01300; undecaprenyl-diphosphatase: C7J90_08745.

Other genes on the map:
C7J90_07390: FtsW/RodA/SpoVE family cell cycle protein [K03588; EC 2.4.99.28]
C7J90_11315: glycosyltransferase [K04478; EC 2.4.99.28]
C7J90_08865: penicillin-binding protein [K05366; EC 2.4.99.28, 3.4.16.4]
C7J90_00095: rod shape-determining protein RodA [K05837; EC 2.4.99.28]
C7J90_01515: D-alanyl-D-alanine carboxypeptidase [K07258; EC 3.4.16.4]
C7J90_03520: D-alanyl-D-alanine carboxypeptidase [K07258; EC 3.4.16.4]
C7J90_03515: D-alanyl-D-alanine carboxypeptidase family protein [K07260; EC 3.4.17.14]
C7J90_10185: transglycosylase [K12551; EC 2.4.99.28]
C7J90_09335: penicillin-binding protein 2 [K12553; EC 3.4.-.-]
